EMBL GEMs bacterium JKG1: Purine and Pyrimidine Biosynthesis
Organism: bacterium JKG1
24 reactions and 20 genes.
The model file names no subsystems; reactions are grouped by the subsystem or pathway that their identifiers have in BiGG, VMH, KEGG or MetaCyc, so a group may be only a fragment of its pathway.

1. Adenylosuccinate synthase, EC 6.3.4.4
   L-Aspartate + GTP + IMP -> N6-(1,2-Dicarboxyethyl)-AMP + GDP + 2 H+ + Phosphate  (cytosol)
   Genes: WP_026369405.1

2. Adenylsuccinate lyase, EC 4.3.2.2
   N6-(1,2-Dicarboxyethyl)-AMP <-> AMP + Fumarate  (cytosol)
   Genes: WP_043097254.1

3. Adenylosuccinate lyase, EC 4.3.2.2
   (S)-2-[5-Amino-1-(5-phospho-D-ribosyl)imidazole-4-carboxamido]succinate <-> 5-Amino-1-(5-Phospho-D-ribosyl)imidazole-4-carboxamide + Fumarate  (cytosol)
   Genes: WP_043097254.1

4. Phosphoribosylaminoimidazolecarboxamide formyltransferase, EC 2.1.2.3
   10-Formyltetrahydrofolate + 5-Amino-1-(5-Phospho-D-ribosyl)imidazole-4-carboxamide <-> 5-Formamido-1-(5-phospho-D-ribosyl)imidazole-4-carboxamide + 5,6,7,8-Tetrahydrofolate  (cytosol)
   Genes: WP_029215323.1

5. IMP cyclohydrolase, EC 3.5.4.10
   H2O + IMP <-> 5-Formamido-1-(5-phospho-D-ribosyl)imidazole-4-carboxamide  (cytosol)
   Genes: WP_029215323.1

6. Phosphoribosylglycinamide formyltransferase, EC 2.1.2.2
   10-Formyltetrahydrofolate + N1-(5-Phospho-D-ribosyl)glycinamide <-> N2-Formyl-N1-(5-phospho-D-ribosyl)glycinamide + H+ + 5,6,7,8-Tetrahydrofolate  (cytosol)
   Genes: WP_026370179.1

7. Phosphoribosylformylglycinamidine synthase, EC 6.3.5.3
   ATP + N2-Formyl-N1-(5-phospho-D-ribosyl)glycinamide + L-Glutamine + H2O -> ADP + 2-(Formamido)-N1-(5-phospho-D-ribosyl)acetamidine + L-Glutamate + H+ + Phosphate  (cytosol)
   Genes: WP_029215509.1 or (WP_025746007.1 and WP_029214419.1)

8. Phosphoribosylaminoimidazole synthase, EC 6.3.3.1
   ATP + 2-(Formamido)-N1-(5-phospho-D-ribosyl)acetamidine -> ADP + 5-amino-1-(5-phospho-D-ribosyl)imidazole + 2 H+ + Phosphate  (cytosol)
   Genes: WP_025746006.1

9. Phosphoribosylaminoimidazole carboxylase, EC 6.3.4.18
   5-amino-1-(5-phospho-D-ribosyl)imidazole + ATP + Bicarbonate -> 5-phosphoribosyl-5-carboxyaminoimidazole + ADP + H+ + Phosphate  (cytosol)
   Genes: WP_026370331.1

10. Phosphoribosylaminoimidazole carboxylase (mutase rxn), EC 5.4.99.18
   5-amino-1-(5-phospho-D-ribosyl)imidazole-4-carboxylate <-> 5-phosphoribosyl-5-carboxyaminoimidazole  (cytosol)
   Genes: WP_026370331.1

11. Aspartate carbamoyltransferase, EC 2.1.3.2
   L-Aspartate + Carbamoyl phosphate -> N-Carbamoyl-L-aspartate + H+ + Phosphate  (cytosol)
   Genes: WP_029214713.1

12. Dihydroorotase, EC 3.5.2.3
   (S)-Dihydroorotate + H2O <-> N-Carbamoyl-L-aspartate + H+  (cytosol)
   Genes: WP_029214713.1 or WP_081752806.1

13. CTP synthase (glutamine), EC 6.3.4.2
   ATP + L-Glutamine + H2O + UTP -> ADP + CTP + L-Glutamate + 2 H+ + Phosphate  (cytosol)
   Genes: WP_026369570.1

14. Dihydoorotic acid dehydrogenase (quinone8)
   (S)-Dihydroorotate + Ubiquinone-8 -> Orotate + Ubiquinol-8  (cytosol)
   Genes: WP_029215203.1

15. Orotate phosphoribosyltransferase, EC 2.4.2.10
   Orotidine 5'-phosphate + Diphosphate <-> Orotate + 5-Phospho-alpha-D-ribose 1-diphosphate  (cytosol)
   Genes: WP_029214714.1

16. Glutamine phosphoribosyldiphosphate amidotransferase, EC 2.4.2.14
   L-Glutamine + H2O + 5-Phospho-alpha-D-ribose 1-diphosphate -> L-Glutamate + Diphosphate + 5-Phospho-beta-D-ribosylamine  (cytosol)
   Genes: WP_029214778.1

17. Phosphoribosylglycinamide synthase, EC 6.3.4.13
   ATP + Glycine + 5-Phospho-beta-D-ribosylamine <-> ADP + N1-(5-Phospho-D-ribosyl)glycinamide + H+ + Phosphate  (cytosol)
   Genes: WP_026370178.1

18. Dihydroorotic acid (menaquinone-8)
   (S)-Dihydroorotate + Menaquinone 8 -> Menaquinol 8 + Orotate  (cytosol)
   Genes: WP_029215203.1

19. Dihydoorotic acid dehydrogenase  irreversible, EC 1.3.99.11
   (S)-Dihydroorotate + O2 -> Hydrogen peroxide + Orotate  (cytosol)
   Genes: WP_029215203.1

20. IMP dehydrogenase, EC 1.1.1.205
   H2O + IMP + NAD+ -> H+ + NADH + Xanthosine 5'-phosphate  (cytosol)
   Genes: WP_026369223.1 or WP_029214662.1

21. GMP synthase, EC 6.3.5.2
   ATP + Ammonium + Xanthosine 5'-phosphate -> AMP + GMP + 2 H+ + Diphosphate  (cytosol)
   Genes: WP_029215666.1

22. GMP synthase, EC 6.3.5.2
   ATP + L-Glutamine + H2O + Xanthosine 5'-phosphate -> AMP + L-Glutamate + GMP + 2 H+ + Diphosphate  (cytosol)
   Genes: WP_029215666.1

23. Orotidine-5'-phosphate decarboxylase, EC 4.1.1.23
   H+ + Orotidine 5'-phosphate -> CO2 + UMP  (cytosol)
   Genes: WP_029214714.1

24. Phosphoribosylaminoimidazolesuccinocarboxamide synthase, EC 6.3.2.6
   5-amino-1-(5-phospho-D-ribosyl)imidazole-4-carboxylate + L-Aspartate + ATP -> (S)-2-[5-Amino-1-(5-phospho-D-ribosyl)imidazole-4-carboxamido]succinate + ADP + H+ + Phosphate  (cytosol)
   Genes: WP_025746005.1